A KEGG organism pathway
Organism: Brevundimonas intermedia (Prokaryotes > Bacteria > Alphaproteobacteria > Brevundimonas)
Projected from a reference pathway through KEGG orthologs, so not all of it need apply to this organism.
Only part of this genome's gene assignments is listed here.

## Reaction sequence 1 (genes listed for only part of it)
Step 1: Ammonia => L-Glutamine. ATP + L-Glutamate + Ammonia <=> ADP + Orthophosphate + L-Glutamine (R00253, EC 6.3.1.2). Catalysed by glutamine synthetase: glnA (ACETKC_08680).
Step 2: L-Glutamine => Carbamoyl phosphate. 2 ATP + L-Glutamine + HCO3- + H2O <=> 2 ADP + Orthophosphate + L-Glutamate + Carbamoyl phosphate (R00575, EC 6.3.5.5). Catalysed by carbamoyl-phosphate synthase large subunit: carB (ACETKC_13440); carbamoyl-phosphate synthase small subunit: carA (ACETKC_02915).
Step 3: Carbamoyl phosphate => L-Citrulline. Carbamoyl phosphate + L-Ornithine <=> Orthophosphate + L-Citrulline (R01398, EC 2.1.3.3). Catalysed by ornithine carbamoyltransferase: argF (ACETKC_01940).
Step 4: L-Citrulline => N-(L-Arginino)succinate. Reaction R01954.
Step 5: N-(L-Arginino)succinate => L-Arginine. N-(L-Arginino)succinate <=> Fumarate + L-Arginine (R01086, EC 4.3.2.1). Catalysed by argininosuccinate lyase: argH (ACETKC_15690).
Step 6: L-Arginine => CO2 + Ammonia. Reaction R13308.

## Further reactions
- N-Acetyl-L-glutamate => N-Acetyl-L-glutamate 5-phosphate. ATP + N-Acetyl-L-glutamate <=> ADP + N-Acetyl-L-glutamate 5-phosphate (R02649, EC 2.7.2.8). Catalysed by acetylglutamate kinase: argB (ACETKC_17550).
- N-Acetyl-L-glutamate 5-phosphate => N-Acetyl-L-glutamate 5-semialdehyde. N-Acetyl-L-glutamate 5-semialdehyde + Orthophosphate + NADP+ <=> N-Acetyl-L-glutamate 5-phosphate + NADPH + H+ (R03443, EC 1.2.1.38). Catalysed by N-acetyl-gamma-glutamyl-phosphate reductase: argC (ACETKC_07235).
- L-Glutamate <=> Ammonia. L-Glutamate + NAD+ + H2O <=> 2-Oxoglutarate + Ammonia + NADH + H+ (R00243, EC 1.4.1.2). Catalysed by glutamate dehydrogenase: ACETKC_17170.
- L-Glutamine => Ammonia. L-Glutamine + H2O <=> L-Glutamate + Ammonia (R00256, EC 3.5.1.2, 6.3.5.5). Catalysed by carbamoyl-phosphate synthase large subunit: carB; carbamoyl-phosphate synthase small subunit: carA; phosphoribosylformylglycinamidine synthase subunit PurQ / glutaminase: purQ (ACETKC_04195).

Name of this pathway: Arginine biosynthesis - Brevundimonas intermedia
KEGG pathway bir00220
Class: Metabolism > Amino acid metabolism

## Modules complete in this genome
- Ornithine biosynthesis, glutamate => ornithine (M00028)
